Protein homeostasis > protein quality control > smallHsp holdase chaperone activities > class-P protein
Lonicera japonica, MapMan bin assignment (PLAZA 5.0)

Identifier: 19.1.8.11
Parent bin: Protein homeostasis > protein quality control > smallHsp holdase chaperone activities

Genes assigned to this bin (1):
- Lj1A1027T36
